Target: Parp10
Organism: Rattus norvegicus (translated from human by orthology)
Identifier: A0A8I6AH37

Regulation collected from pathway and interaction resources:
Plk1 activates Parp10 [PhosphoSite, REACH, SIGNOR; PMID 32060423]
Signalling regulators without a cited paper, each acts on Parp10: Cdk2 [PhosphoSite, iPTMnet]